Propanoate degradation in Helicobacter heilmannii

Class: Organic acid metabolism. Proteins placed by automatic annotation (unreviewed entries).

Member: aconitate hydratase (EC 4.2.1.3); 2-methylisocitrate dehydratase (EC 4.2.1.99). Genes: HHE01_03610 (A0A0K2XKQ4)
  citrate = D-threo-isocitrate [RHEA:10336]
  (2S,3R)-3-hydroxybutane-1,2,3-tricarboxylate = 2-methyl-cis-aconitate + H2O [RHEA:17941]
Member: 2-methylcitrate dehydratase (EC 4.2.1.79). Genes: HHE01_14840 (A0A0K2Y4R4)
  (2S,3S)-2-methylcitrate = 2-methyl-cis-aconitate + H2O [RHEA:17725]
